very long chain fatty acid biosynthesis II

Organism: Musa balbisiana
Source: MbalbisianaCyc enzyme list, placed on PMN pathways by enzyme name (computationally predicted pathway/genome database)

Identifier: PWY-7036
Synonyms: cerotate biosynthesis; hexacosanoate biosynthesis
Pathway class: Fatty Acid Biosynthesis
Linked pathways: stearoyl-CoA -> stearate biosynthesis; cerotoyl-CoA -> sphingolipid biosynthesis (yeast)
Evidence in the reference record: computational

Summary (from the reference record of this pathway):
General Background Fatty acids are carboxylic acids with a long unbranched aliphatic tail. Even though fatty acids derived from natural fats and oils are usually at least 8 carbon atoms long, carboxylic acids as short as n-butanoate (4 carbon atoms) are considered to be fatty acids. Fatty acids are often classified into four groups by their lengths: Short-chain fatty acids (SCFA) are fatty acids with aliphatic tails of fewer than six carbons. Medium-chain fatty acids (MCFA) are fatty acids with aliphatic tails of 6-12 carbons. Long-chain fatty acids (LCFA) are fatty acids with aliphatic tails of 13-21 carbons. Very-long-chain fatty acids (VLCFA) are fatty acids with aliphatic tails of 22 carbons or longer. Very-long-chain fatty acids are components of eukaryotic cells and are involved in many different physiological functions in different organisms. They are abundant in some tissues, for example as constituents of myelin in the brain or of storage triacylglycerols in plant seeds, and are components of plant cuticular waxes [PMID 14581464] (see cuticular wax biosynthesis), of sphingolipids [PMID 16730802], and of the lipid barrier of the skin. They are also involved in the pathways for protein trafficking and for the synthesis of the glycosylphostphatidylinositol (GPI) lipid anchor [PMID 16980694]. About This Pathway VLCFAs are synthesized in eukaryotes in the endoplasmic reticulum (ER) by a membrane-bound enzyme complex known as the elongase [PMID 10907783]. This complex catalyzes the sequential additions of C2 moieties from malonyl-CoA to preformed C18 acyl groups derived from the de novo fatty acid biosynthesis pathway. Each elongation cycle is composed of 4 reactions: condensation of a long-chain acyl-CoA and malonyl-CoA to form a 3-oxoacyl-CoA, reduction to a 3-hydroxyacyl-CoA, dehydration to a trans-2-enoyl-CoA, and a final reduction to yield a chain-elongated fatty acyl-CoA [PMID 16950653, 16564093]. While the reactions catalyzed by the elongase are similar to those of de novo fatty acid biosynthesis (see palmitate biosynthesis I (animals) and palmitate biosynthesis II (bacteria and plants)), there are several differences between the elongase complex and the fatty acid synthase (FAS) complex. In animals and yeast all of the functions of FAS are present in either one (mammals) or two (yeast) large multidomain subunits (see human fatty acid synthase and yeast fatty acid synthase). The elongase, on the other hand, is composed of four enzymes that catalyze independent reactions, similarly to the bacterial/plants FAS systems. In addition, the elongase always utilizes malonyl-CoA as the C2 donor unit, while FAS uses either malonyl-CoA (in yeast and animals) or amlonyl-[acp] in bacteria and plants. The elongase accepts long-chain fatty acids [usually palmitate(C16) or stearate (C18)] made by the cytosolic fatty acid synthase complex, and produces arachidate (C20), behenate (C22), lignocerate (C24), cerotate (26) or even longer acids. The four enzymes that form the elongase complex are very-long-chain 3-oxoacyl-CoA synthase or condensing enzyme [PMID 11341960], very-long-chain 3-oxoacyl-CoA reductase, very-long-chain 3-hydroxyacyl-CoA dehydratase and very-long-chain enoyl-CoA reductase. While only one enzyme catalyzes each of the last three reactions of the cycle (respectively), the first step (the condensation of the 2 carbons from malonyl-CoA to the nascent acyl-CoA) is catalyzed by several different enzymes, each of which has a different preference for its substrates (for example, in yeast both the ELO2 and ELO3 genes encode condensing enzymes that participate in the elongase complex). These enzymes, which are also the rate-limiting step in the cycle, thus determine the length of the final acyl-CoA produced by the complex they participate in [PMID 11113186].

Steps:
1. stearoyl-CoA + malonyl-CoA + H+ => 3-oxoicosanoyl-CoA + CO2 + coenzyme A (EC 2.3.1.199; RXN-13294)
   no enzyme is linked to this step in the database
2. 3-oxoicosanoyl-CoA + NADPH + H+ => (3R)-3-hydroxy-arachidoyl-CoA + NADP+ (EC 1.1.1.330; RXN-13298)
   no enzyme is linked to this step in the database
3. (3R)-3-hydroxy-arachidoyl-CoA => trans-arachido-2-enoyl-CoA + H2O (EC 4.2.1.134; RXN-13302)
   enzyme: 3-hydroxy-arachidoyl-CoA dehydratase, encoded by ITC1587_BCHR7_G19959
4. trans-arachido-2-enoyl-CoA + NADPH + H+ => arachidoyl-CoA + NADP+ (EC 1.3.1.93; RXN-13306)
   no enzyme is linked to this step in the database
5. arachidoyl-CoA + malonyl-CoA + H+ => 3-oxo-behenoyl-CoA + CO2 + coenzyme A (EC 2.3.1.199; RXN-13295)
   no enzyme is linked to this step in the database
6. 3-oxo-behenoyl-CoA + NADPH + H+ => (3R)-3-hydroxy-behenoyl-CoA + NADP+ (EC 1.1.1.330; RXN-13299)
   no enzyme is linked to this step in the database
7. (3R)-3-hydroxy-behenoyl-CoA => trans-docos-2-enoyl-CoA + H2O (EC 4.2.1.134; RXN-13303)
   enzyme: 3-hydroxy-behenoyl-CoA dehydratase, encoded by ITC1587_BCHR7_G19959
8. trans-docos-2-enoyl-CoA + NADPH + H+ => docosanoyl-CoA + NADP+ (EC 1.3.1.93; RXN-13307)
   no enzyme is linked to this step in the database
9. docosanoyl-CoA + malonyl-CoA + H+ => 3-oxo-lignoceroyl-CoA + CO2 + coenzyme A (EC 2.3.1.199; RXN-13297)
   no enzyme is linked to this step in the database
10. 3-oxo-lignoceroyl-CoA + NADPH + H+ => (3R)-3-hydroxy-lignoceroyl-CoA + NADP+ (EC 1.1.1.330; RXN-13300)
   no enzyme is linked to this step in the database
11. (3R)-3-hydroxy-lignoceroyl-CoA => trans-lignocer-2-enoyl-CoA + H2O (EC 4.2.1.134; RXN-13304)
   enzyme: 3-hydroxy-lignoceroyl-CoA dehydratase, encoded by ITC1587_BCHR7_G19959
12. trans-lignocer-2-enoyl-CoA + NADPH + H+ => lignoceroyl-CoA + NADP+ (EC 1.3.1.93; RXN-13308)
   no enzyme is linked to this step in the database
13. lignoceroyl-CoA + malonyl-CoA + H+ => 3-oxo-cerotoyl-CoA + CO2 + coenzyme A (EC 2.3.1.199; RXN-13296)
   no enzyme is linked to this step in the database
14. 3-oxo-cerotoyl-CoA + NADPH + H+ => (3R)-3-hydroxy-cerotoyl-CoA + NADP+ (EC 1.1.1.330; RXN-13301)
   no enzyme is linked to this step in the database
15. (3R)-3-hydroxy-cerotoyl-CoA => trans-cerot-2-enoyl-CoA + H2O (EC 4.2.1.134; RXN-13305)
   enzyme: 3-hydroxy-cerotoyl-CoA dehydratase, encoded by ITC1587_BCHR7_G19959
16. trans-cerot-2-enoyl-CoA + NADPH + H+ => cerotoyl-CoA + NADP+ (EC 1.3.1.93; RXN-13309)
   no enzyme is linked to this step in the database

Genes (1): ITC1587_BCHR7_G19959
